Organism: Corynebacterium spheniscorum. Proteins placed by automatic annotation (unreviewed entries).

Member: tRNA-guanosine(34) preQ1 transglycosylase (EC 2.4.2.29). Genes: tgt (SAMN05660282_02182, A0A1I2VF58)
  7-aminomethyl-7-carbaguanine + guanosine(34) in tRNA = 7-aminomethyl-7-carbaguanosine(34) in tRNA + guanine [RHEA:24104]

Pathway: tRNA-queuosine biosynthesis (trna modification) in Corynebacterium spheniscorum.
